Heme O biosynthesis in Caballeronia arvi

Class: Porphyrin-containing compound metabolism. Proteins placed by automatic annotation (unreviewed entries).

Sub-pathway: heme O from protoheme
Step 1 of 1: heme o synthase (EC 2.5.1.141). Genes: ctaB (AWB74_02718, A0A158IMG0)
  heme b + (2E,6E)-farnesyl diphosphate + H2O = Fe(II)-heme o + diphosphate [RHEA:28070]
